Organism: Populus trichocarpa
Source: PlantGSEA

Genes (1):
- Potri.011G089500

Gene list: KEGG_DNA_MISMATCH_REPAIR_PROTEIN_MSH5
DNA mismatch repair protein MSH5
